Vitamin B6 metabolism in Prevotella nigrescens F0103
Subsystem of AGORA2 Prevotella nigrescens F0103, a genome-scale metabolic model of Prevotella nigrescens F0103, version 2.01. It holds 7 reactions and 9 genes.
Reactions are grouped by the subsystem they have in other AGORA2 strains.

- D-Erythrose 4-phosphate + H2O + NAD+ <=> 4-Phospho-D-erythronate + 2 H+ + NADH in the cytoplasm. Erythrose 4-phosphate dehydrogenase (EC 1.2.1.72), encoded by 702439.3.239.peg. MetaNetX MNXR1822.
- 4-Phospho-D-erythronate + NAD+ <=> H+ + NADH + 2-Oxo-3-hydroxy-4-phosphobutanoate in the cytoplasm. Erythronate 4-phosphate (4per) dehydrogenase (EC 1.1.1.290), encoded by 702439.3.244_4.peg or 702439.3.2683_4.peg. MetaNetX MNXR4160.
- L-glutamate + 2-Oxo-3-hydroxy-4-phosphobutanoate <=> 2-Oxoglutarate + O-Phospho-4-hydroxy-L-threonine in the cytoplasm. O-Phospho-4-hydroxy-L-threonine:2-oxoglutarate aminotransferase (EC 2.6.1.52), encoded by 702439.3.245.peg. MetaNetX MNXR32039.
- NAD+ + O-Phospho-4-hydroxy-L-threonine <=> 2-Amino-3-oxo-4-phosphonooxybutyrate + H+ + NADH in the cytoplasm. NAD-dependent threonine 4-phosphate dehydrogenase (EC 1.1.1.262), encoded by 702439.3.281_6.peg. MetaNetX MNXR85368.
- 2-Amino-3-oxo-4-phosphonooxybutyrate + H+ => 3-Amino-2-oxopropyl phosphate + CO2 in the cytoplasm. 4-hydroxythreonine-4-phosphate dehydrogenase (EC 1.1.1.262), encoded by WP_004362099.1 or HMPREF0662_RS01235. MetaNetX MNXR85587.
- NAD+ + O-Phospho-4-hydroxy-L-threonine <=> 3-Amino-2-oxopropyl phosphate + CO2 + NADH in the cytoplasm. 4-(phosphonooxy)threonine:NAD oxidoreductase, encoded by WP_004362099.1 or HMPREF0662_RS01235.
- Glyceraldehyde 3-phosphate + L-glutamine + D-ribulose 5-phosphate(2-) => L-glutamate + 3 H2O + H+ + phosphate + Pyridoxal 5-phosphate in the cytoplasm. Pyridoxine biosynthesis glutamine amidotransferase (EC 2.4.2.-), encoded by HMPREF0662_RS05950 or HMPREF0662_RS05955. MetaNetX MNXR79873.